# Solute transport > carrier-mediated transport > APC superfamily > metal cation transporter (NRAMP)

Organism: Helianthus annuus
Source: MapMan bin assignment (PLAZA 5.0)

Genes assigned to this bin (8):
- HanXRQChr05g0149121
- HanXRQChr05g0149111
- HanXRQChr11g0322531
- HanXRQChr05g0149131
- HanXRQChr09g0264491
- HanXRQChr07g0200621
- HanXRQChr14g0449551
- HanXRQChr02g0039961

Identifier: 24.2.3.10
Parent bin: Solute transport > carrier-mediated transport > APC superfamily
